Fatty acid oxidation in Lachnospiraceae nov ERR2221187
Subsystem of AGORA2 Lachnospiraceae nov ERR2221187, a genome-scale metabolic model of Lachnospiraceae nov ERR2221187, version 2.01. It holds 8 reactions and 5 genes.
Reactions are grouped by the subsystem they have in other AGORA2 strains.

1. acetyl-CoA C-acyltransferase (butanoyl-CoA) (r) (ACACT2r), EC 2.3.1.16
   Acetyl-CoA + Butanoyl-CoA ⇌ 3-Oxohexanoyl-CoA + Coenzyme A  (cytoplasm)
   Genes: ERR2221187.contigs.RAST.CDS.507 or ERR2221187.contigs.RAST.CDS.507

2. acetyl-CoA C-acyltransferase (hexanoyl-CoA) (r) (ACACT3r), EC 2.3.1.16
   Acetyl-CoA + Hexanoyl-CoA (n-C6:0CoA) ⇌ 3-Oxooctanoyl-CoA + Coenzyme A  (cytoplasm)
   Genes: ERR2221187.contigs.RAST.CDS.507

3. acetyl-CoA C-acyltransferase (octanoyl-CoA) (r) (ACACT4r), EC 2.3.1.16
   Acetyl-CoA + Octanoyl-CoA (n-C8:0CoA) ⇌ 3-Oxodecanoyl-CoA + Coenzyme A  (cytoplasm)
   Genes: ERR2221187.contigs.RAST.CDS.507

4. acetyl-CoA C-acyltransferase (decanoyl-CoA) (r) (ACACT5r), EC 2.3.1.16
   Acetyl-CoA + Decanoyl-CoA (n-C10:0CoA) ⇌ 3-Oxododecanoyl-CoA + Coenzyme A  (cytoplasm)
   Genes: ERR2221187.contigs.RAST.CDS.507

5. acetyl-CoA C-acyltransferase (dodecanoyl-CoA) (r) (ACACT6r), EC 2.3.1.16
   Acetyl-CoA + Dodecanoyl-CoA (n-C12:0CoA) ⇌ 3-Oxotetradecanoyl-CoA + Coenzyme A  (cytoplasm)
   Genes: ERR2221187.contigs.RAST.CDS.507

6. acetyl-CoA C-acyltransferase (tetradecanoyl-CoA) (r) (ACACT7r), EC 2.3.1.16
   Acetyl-CoA + Tetradecanoyl-CoA (n-C14:0CoA) ⇌ 3-oxopalmitoyl-CoA(4-) + Coenzyme A  (cytoplasm)
   Genes: ERR2221187.contigs.RAST.CDS.507

7. Acetyl Coenzyme A Acp Transacylase (ACOATA), EC 2.3.1.38
   acyl carrier protein + Acetyl-CoA ⇌ Acetyl-ACP + Coenzyme A  (cytoplasm)
   Genes: ERR2221187.contigs.RAST.CDS.2852 and ERR2221187.contigs.RAST.CDS.2847

8. Malonyl Coenzyme A-Acp Transacylase (MCOATA), EC 2.3.1.85
   acyl carrier protein + Malonyl-CoA ⇌ Coenzyme A + Malonyl-[acyl-carrier protein]  (cytoplasm)
   Genes: ERR2221187.contigs.RAST.CDS.2849 or ERR2221187.contigs.RAST.CDS.2743

Genes: ERR2221187.contigs.RAST.CDS.507, ERR2221187.contigs.RAST.CDS.2852, ERR2221187.contigs.RAST.CDS.2847, ERR2221187.contigs.RAST.CDS.2849, ERR2221187.contigs.RAST.CDS.2743